MapMan bin: Lipid metabolism > lipid degradation > sphingolipid degradation
Species: Lupinus albus
Database: MapMan bin assignment (PLAZA 5.0)
Identifier: 5.7.5
Parent bin: Lipid metabolism > lipid degradation
Child terms with annotated genes: Lipid metabolism > lipid degradation > sphingolipid degradation > glucosylceramidase (GCD) (3); Lipid metabolism > lipid degradation > sphingolipid degradation > ceramidase activities (9); Lipid metabolism > lipid degradation > sphingolipid degradation > sphingosine kinase (3); Lipid metabolism > lipid degradation > sphingolipid degradation > sphingosine-1-phosphate lyase (1)

Lipid metabolism > lipid degradation > sphingolipid degradation > glucosylceramidase (GCD) (3):
- Lalb_Chr21g0312621
- Lalb_Chr13g0304461
- Lalb_Chr06g0169731

Lipid metabolism > lipid degradation > sphingolipid degradation > ceramidase activities (9):
- Lalb_Chr07g0177001
- Lalb_Chr15g0086801
- Lalb_Chr18g0055441
- Lalb_Chr04g0247631
- Lalb_Chr18g0056921
- Lalb_Chr04g0247391
- Lalb_Chr12g0196001
- Lalb_Chr10g0107571
- Lalb_Chr04g0247381

Lipid metabolism > lipid degradation > sphingolipid degradation > sphingosine kinase (3):
Lalb_Chr05g0218191, Lalb_Chr18g0059921, Lalb_Chr20g0122261

Lipid metabolism > lipid degradation > sphingolipid degradation > sphingosine-1-phosphate lyase (1):
Lalb_Chr10g0092041
